One subsystem of AGORA2 Anaerosporobacter mobilis DSM 15930, a genome-scale metabolic model of Anaerosporobacter mobilis DSM 15930, version 2.01: 33 reactions and 34 genes.

1. 6-phospho-beta-glucosidase, EC 3.2.1.86
   H2O + Salicin 6-phosphate -> 2-(Hydroxymethyl)phenol + D-Glucose 6-phosphate  (cytosol)
   Genes: BUB90_RS02490 or BUB90_RS12225 or BUB90_RS19155

2. alpha-D-Glucose 6-phosphate ketol-isomerase, EC 5.3.1.9
   D-Glucose 6-phosphate <-> beta-D-glucose 6-phosphate  (cytosol)
   Genes: BUB90_RS09835

3. beta-D-Glucose 6-phosphate ketol-isomerase, EC 5.3.1.9
   beta-D-glucose 6-phosphate <-> D-Fructose 6-phosphate  (cytosol)
   Genes: BUB90_RS09835

4. Phosphofructokinase, EC 2.7.1.11
   ATP + D-Fructose 6-phosphate -> ADP + D-Fructose 1,6-bisphosphate + H+  (cytosol)
   Genes: BUB90_RS06730 or BUB90_RS06615 or BUB90_RS09905

5. Fructose-Bisphosphate Aldolase, EC 4.1.2.13
   D-Fructose 1,6-bisphosphate <-> Dihydroxyacetone phosphate + Glyceraldehyde 3-phosphate  (cytosol)
   Genes: BUB90_RS07585

6. Triose-Phosphate Isomerase, EC 5.3.1.1
   Dihydroxyacetone phosphate <-> Glyceraldehyde 3-phosphate  (cytosol)
   Genes: BUB90_RS17475

7. glyceraldehyde-3-phosphate dehydrogenase (NADP+) irreversible
   Glyceraldehyde 3-phosphate + H2O + NADP+ -> 3-Phospho-D-glycerate + 2 H+ + NADPH  (cytosol)
   Genes: BUB90_RS04995

8. Phosphoglycerate Kinase, EC 2.7.2.3
   3-Phospho-D-glycerate + ATP <-> 3-Phospho-D-glyceroyl phosphate + ADP  (cytosol)
   Genes: BUB90_RS17480

9. Glyceraldehyde-3-Phosphate Dehydrogenase, EC 1.2.1.12, 1.2.1.59
   Glyceraldehyde 3-phosphate + NAD+ + phosphate <-> 3-Phospho-D-glyceroyl phosphate + H+ + NADH  (cytosol)
   Genes: BUB90_RS17485

10. Phosphoglycerate Mutase, EC 5.4.2.1, 5.4.2.11, 5.4.2.12
   D-Glycerate 2-phosphate <-> 3-Phospho-D-glycerate  (cytosol)
   Genes: BUB90_RS02515 or BUB90_RS17465

11. Glucose-6-Phosphate Isomerase, EC 5.3.1.9
   D-Glucose 6-phosphate <-> D-Fructose 6-phosphate  (cytosol)
   Genes: BUB90_RS09835

12. phosphoglucomutase, EC 5.4.2.2
   beta D-Glucose 1-phosphate <-> beta-D-glucose 6-phosphate  (cytosol)
   Genes: BUB90_RS08120 or BUB90_RS17250

13. Phosphoglucomutase, EC 5.4.2.2, 5.4.2.5, 5.4.2.8
   D-Glucose 1-phosphate <-> D-Glucose 6-phosphate  (cytosol)

14. Salicin 6 phosphate glucohydrolase, EC 3.2.1.86
   H2O + Salicin 6-phosphate -> 2-(Hydroxymethyl)phenol + beta-D-glucose 6-phosphate  (cytosol)
   Genes: BUB90_RS19155 or BUB90_RS12225 or BUB90_RS02490

15. Arbutin 6-phosphate glucohydrolase, EC 3.2.1.86
   Arbutin 6-phosphate + H2O -> D-Glucose 6-phosphate + Hydroquinone  (cytosol)
   Genes: BUB90_RS02490 or BUB90_RS12225 or BUB90_RS19155

16. Arbutin 6-phosphate glucohydrolase, EC 3.2.1.86
   Arbutin 6-phosphate + H2O -> beta-D-glucose 6-phosphate + Hydroquinone  (cytosol)
   Genes: BUB90_RS19155 or BUB90_RS12225 or BUB90_RS02490

17. alcohol dehydrogenase (ethanol), EC 1.1.1.1, 1.1.1.71
   Ethanol + NAD+ <-> Acetaldehyde + H+ + NADH  (cytosol)
   Genes: BUB90_RS23105 or BUB90_RS02335 or BUB90_RS02765

18. Aldehyde Dehydrogenase (Acetaldehyde, NAD), EC 1.2.1.3, 1.2.1.5
   Acetaldehyde + H2O + NAD+ -> Acetate + 2 H+ + NADH  (cytosol)
   Genes: BUB90_RS17920

19. Acetyl Coenzyme A Synthetase, EC 6.2.1.1
   Acetate + ATP + CoA -> Acetyl-CoA + AMP + Diphosphate  (cytosol)

20. aldehyde dehydrogenase D glyceraldehyde NAD
   D-Glyceraldehyde + H2O + NAD+ -> D-glycerate + 2 H+ + NADH  (cytosol)
   Genes: BUB90_RS17920

21. 6-phospho-beta-glucosidase, EC 3.2.1.86
   6-Phospho-beta-D-glucosyl-(1,4)-D-glucose + H2O -> D-Glucose 6-phosphate + D-glucose  (cytosol)
   Genes: BUB90_RS19155 or BUB90_RS12225 or BUB90_RS02490

22. aldose 1-epimerase (glucose), reversible, EC 5.1.3.3
   beta D-glucose <-> D-glucose  (cytosol)
   Genes: BUB90_RS16125

23. Hexokinase (D-Glucose:ATP), EC 2.7.1.1, 2.7.1.2
   ATP + D-glucose -> ADP + D-Glucose 6-phosphate + H+  (cytosol)
   Genes: BUB90_RS06650 or BUB90_RS13845

24. Enolase, EC 4.2.1.11
   D-Glycerate 2-phosphate <-> H2O + Phosphoenolpyruvate  (cytosol)
   Genes: BUB90_RS21595 or BUB90_RS02470

25. Pyruvate Kinase, EC 2.7.1.40
   ADP + H+ + Phosphoenolpyruvate -> ATP + Pyruvate  (cytosol)
   Genes: BUB90_RS06405 or BUB90_RS00845

26. L-Lactate Dehydrogenase, EC 1.1.1.27
   L-lactate + NAD+ <-> H+ + NADH + Pyruvate  (cytosol)
   Genes: BUB90_RS09765

27. Pyruvate,phosphate dikinase., EC 2.7.9.1
   ATP + phosphate + Pyruvate -> AMP + H+ + Phosphoenolpyruvate + Diphosphate  (cytosol)
   Genes: BUB90_RS12055

28. phosphoenolpyruvate synthase, EC 2.7.9.2
   ATP + H2O + Pyruvate -> AMP + 2 H+ + Phosphoenolpyruvate + phosphate  (cytosol)
   Genes: BUB90_RS08815

29. fructose-1-phosphate kinase, EC 2.7.1.56
   ATP + D-Fructose 1-phosphate -> ADP + D-Fructose 1,6-bisphosphate + H+  (cytosol)
   Genes: unknown gene and BUB90_RS11715

30. glucose-1-phosphate adenylyltransferase, EC 2.7.7.27
   ATP + D-Glucose 1-phosphate + H+ -> ADP alpha-D-glucoside(2-) + Diphosphate  (cytosol)
   Genes: unknown gene and (BUB90_RS07980 or BUB90_RS07975)

31. ATPD-glucose 6-phosphotransferase, EC 2.7.1.1
   ATP + beta D-glucose -> ADP + beta-D-glucose 6-phosphate + H+  (cytosol)
   Genes: BUB90_RS06650 or BUB90_RS13845

32. pyruvate dehydrogenase (dihydrolipoamide dehydrogenase), EC 1.8.1.4
   dihydrolipoamide + NAD+ -> H+ + lipoamide + NADH  (cytosol)
   Genes: BUB90_RS02425

33. Phosphofructokinase, EC 2.7.1.11
   ATP + D-Tagatose 6-phosphate -> ADP + H+ + D-Tagatose 1,6-biphosphate  (cytosol)
   Genes: (BUB90_RS11715 and unknown gene) or (BUB90_RS09905 or BUB90_RS06615 or BUB90_RS06730)

Subsystem: Glycolysis/gluconeogenesis